Propanoate metabolism - Dysgonomonas sp. HDW5A
KEGG pathway dys00640
Organism: Dysgonomonas sp. HDW5A (Prokaryotes > Bacteria > Bacteroidota > Dysgonomonas)
Derived from the reference map by orthology, which does not show that the pathway is active here.
Class: Metabolism > Carbohydrate metabolism

## Propanoyl-CoA metabolism, propanoyl-CoA => succinyl-CoA (module M00741, partly present)
1) Propanoyl-CoA => (S)-Methylmalonyl-CoA. Reaction R01859. No gene is listed for this step.
2) (S)-Methylmalonyl-CoA <=> (R)-Methylmalonyl-CoA. (R)-Methylmalonyl-CoA <=> (S)-Methylmalonyl-CoA (R02765, EC 5.1.99.1). Catalysed by methylmalonyl-CoA/ethylmalonyl-CoA epimerase: mce (G7050_13160).
3) (R)-Methylmalonyl-CoA <=> Succinyl-CoA (R00833, EC 5.4.99.2). Catalysed by methylmalonyl-CoA mutase: scpA (G7050_16120), mutA (G7050_16125).

## Further reactions
* Propanoyl-CoA <=> Propionyladenylate. Propionyladenylate + CoA <=> AMP + Propanoyl-CoA (R00926, EC 6.2.1.1). Catalysed by acetyl-CoA synthetase: G7050_16390.
* Propionyladenylate <=> Propanoate. ATP + Propanoate <=> Diphosphate + Propionyladenylate (R01354, EC 6.2.1.1). Catalysed by acetyl-CoA synthetase: G7050_16390.
* Propanoyl phosphate <=> Propanoyl-CoA. Propanoyl-CoA + Orthophosphate <=> Propanoyl phosphate + CoA (R00921, EC 2.3.1.8). Catalysed by phosphate acetyltransferase: pta (G7050_06595).
* Propanoyl-CoA => Succinyl-CoA. Propanoyl-CoA + Succinate <=> Succinyl-CoA + Propanoate (R11773, EC 2.8.3.27). Catalysed by propionyl-CoA:succinyl-CoA transferase: G7050_17405.
* 2-Oxobutanoate <=> Propanoyl-CoA. 2-Oxobutanoate + CoA <=> Propanoyl-CoA + Formate (R06987, EC 2.3.1.54). Catalysed by formate C-acetyltransferase: pflB (G7050_14130).
* Thiamin diphosphate + 2-Oxobutanoate => 2-(alpha-Hydroxypropyl)thiamine diphosphate. 2-Oxobutanoate + Thiamin diphosphate <=> 2-(alpha-Hydroxypropyl)thiamine diphosphate + CO2 (R10996, EC 1.2.4.4). Catalysed by 2-oxoisovalerate dehydrogenase E1 component: G7050_00540.
* 2-(alpha-Hydroxypropyl)thiamine diphosphate + Enzyme N6-(lipoyl)lysine <=> Enzyme N6-(S-propyldihydrolipoyl)lysine + Thiamin diphosphate (R10997, EC 1.2.4.4). Catalysed by 2-oxoisovalerate dehydrogenase E1 component: G7050_00540.
* Enzyme N6-(dihydrolipoyl)lysine => Enzyme N6-(lipoyl)lysine. Enzyme N6-(dihydrolipoyl)lysine + NAD+ <=> Enzyme N6-(lipoyl)lysine + NADH + H+ (R07618, EC 1.8.1.4). Catalysed by dihydrolipoyl dehydrogenase: lpdA (G7050_00555).
* Propanoate <=> Propanoyl phosphate. ATP + Propanoate <=> ADP + Propanoyl phosphate (R01353, EC 2.7.2.1). Catalysed by acetate kinase: G7050_06585.
* Glycerone phosphate => Methylglyoxal. Glycerone phosphate <=> Methylglyoxal + Orthophosphate (R01016, EC 4.2.3.3). Catalysed by methylglyoxal synthase: G7050_13755.
* Methylglyoxal => Hydroxyacetone. Methylglyoxal + NADPH + H+ <=> Hydroxyacetone + NADP+ (R02528, EC 1.1.1.-). Catalysed by NADP-dependent alcohol dehydrogenase: G7050_16230.
* (S)-Lactaldehyde <=> Methylglyoxal. (S)-Lactaldehyde + NADP+ <=> Methylglyoxal + NADPH + H+ (R02260, EC 1.1.1.283). Catalysed by methylglyoxal/glyoxal reductase: G7050_00670.
